Organism: Sordaria macrospora k-hell. Proteins placed by automatic annotation (unreviewed entries).

Sub-pathway: L-cysteine from L-homocysteine and L-serine
Step 1 of 2: cystathionine beta-synthase (EC 4.2.1.22). Genes: SMAC_09602 (F7WCA5)
  L-homocysteine + L-serine = L,L-cystathionine + H2O [RHEA:10112]

Pathway: L-cysteine biosynthesis (amino-acid biosynthesis) in Sordaria macrospora k-hell.
